Endoderm differentiation
Organism: Gallus gallus. WikiPathways WP2853.
This pathway was inferred from Homo sapiens pathway WP2853.gpml (WP2853_r141621) with a 90.0% conversion rate.
Classified as: regulatory pathway

Model depicting endoderm specification based on the literature and highly enriched gene expression profiles via comparison across dozens of independent induced and embryonic pluripotent stem cell lines, following differentiation to multiple lineages (ectoderm, mesoderm, endoderm, embryoid body). The underlying genomic data can be obtained from 
www.synapse.org.

Proteins on this pathway have targeted assays available via the CPTAC Assay Portal.

How the pathway is wired (the order is not curated; it follows the arrows of the diagram):
1. NOG is linked to BMP7
2. BMP7 -> BMPR1A
3. BMPR1A -> CTNNB1
4. CTNNB1 is linked to NOTCH1
5. CTNNB1 is linked to CDC73
6. NOTCH1 is linked to CTNNB1
7. CDC73 is linked to LEO1
8. LEO1 is linked to CTNNB1
9. LEO1 is linked to CDC73
10. LEO1 is linked to RTF1
11. RTF1 is linked to STAT1
12. RTF1 is linked to PAF1
13. RTF1 is linked to CDC73
14. RTF1 is linked to CTR9
15. STAT1 is linked to EXT1
16. PAF1 is linked to CDC73
17. PAF1 is linked to LEO1
18. PAF1 is linked to RTF1
19. CTR9 is linked to PAF1
20. CTR9 is linked to CDC73
21. CTR9 is linked to RTF1
22. CER1 is linked to WNT8A
23. TGFB1 is linked to SMAD3
24. TGFB1 is linked to SMAD2Z
25. TGFB1 -> SMAD4
26. TGFB1 -> PTHLH
27. SMAD3 is linked to NOTCH1
28. SMAD3 is linked to RAB38
29. SMAD3 is linked to DAB2
30. SMAD3 -| APC
31. SMAD3 is linked to EPB41L5
32. SMAD3 is linked to SMAD2Z
33. SMAD3 is linked to SMAD4
34. SMAD3 is linked to CTNNB1
35. SMAD3 is linked to FOXH1
36. SMAD3 is linked to BPTF
37. RAB38 is linked to SMAD2Z
38. RAB38 is linked to SMAD4
39. SMAD2Z drives transcription or translation of NODAL
40. SMAD2Z is linked to DAB2
41. SMAD2Z is linked to EPB41L5
42. SMAD2Z is linked to SMAD4
43. SMAD2Z is linked to CTNNB1
44. SMAD2Z is linked to FOXH1
45. SMAD2Z is linked to BPTF
46. SMAD2Z drives transcription or translation of NANOG
47. NODAL -> SMAD2Z
48. SMAD4 -| APC
49. SMAD4 is linked to SMAD3
50. SMAD4 is linked to CTNNB1
51. SMAD4 is linked to STAT1
52. SMAD4 is linked to GATA6
53. SMAD4 is linked to GATA4
54. APC is linked to SMAD2Z
55. APC is linked to CTNNB1
56. GATA6 is linked to NKX2-1
57. GATA6 is linked to GATA4
58. NKX2-1 is linked to MIXL1
59. GATA4 is linked to SMAD3
60. GATA4 is linked to SMAD2Z
61. GATA4 is linked to SMAD4
62. FOXH1 drives transcription or translation of NODAL
63. FOXH1 is linked to SMAD4
64. FOXH1 drives transcription or translation of BPTF
65. NANOG drives transcription or translation of NODAL
66. NANOG is linked to GDF3
67. NANOG drives transcription or translation of EOMES
68. NANOG is linked to BPTF
69. NANOG drives transcription or translation of POU3F1
70. NANOG is linked to CDC73
71. NANOG is linked to HOXA1
72. POU3F1 is linked to LAMC1
73. POU3F1 is linked to CTNNB1
74. POU3F1 is linked to BPTF
75. POU3F1 is linked to PAF1
76. POU3F1 is linked to SOX2
77. POU3F1 drives transcription or translation of NANOG
78. POU3F1 is linked to CDC73
79. POU3F1 is linked to LEO1
80. POU3F1 is linked to OTX2
81. SOX2 drives transcription or translation of DKK1
82. SOX2 drives transcription or translation of NOTCH1
83. SOX2 is linked to CTNNB1
84. SOX2 drives transcription or translation of NKX2-1
85. SOX2 is linked to PAF1
86. SOX2 drives transcription or translation of NANOG
87. SOX2 is linked to POU3F1
88. SOX2 is linked to CDC73
89. SOX2 is linked to LEO1
90. SOX2 drives transcription or translation of PTHLH
91. SOX2 is linked to CTR9
92. SOX2 drives transcription or translation of ONECUT1
93. ONECUT1 drives transcription or translation of FOXA2
94. ONECUT1 is linked to NR3C1
95. ONECUT1 -> HNF1B
96. FOXA2 drives transcription or translation of SOX2
97. FOXA2 drives transcription or translation of HHEX
98. FOXA2 drives transcription or translation of SIAH2
99. OTX2 is linked to MIXL1
100. OTX2 is linked to FOXA2
101. OTX2 is linked to LHX1
102. LHX1 is linked to FOXA2
103. HOXA1 is linked to PAX9
104. PAX9 is linked to TBX21
105. SFRP1 is linked to WNT8A
106. WNT3 -> DKK1 (PMID 18403408)
107. MIR653 -| MIR653 Targets (Induced in Stem Cells) (PLCH1, WDFY2, SESN1, DDAH1, PBX1, PARP8, HPRT1, TCF4, ACACA, TRERF1)
108. MIR653 -| MIR653 Targets (Induced in Ectoderm) (WDFY2, PARP8, RGS10, CUL4B, SESN1, SCHIP1, PLCH1, TRIM5, CEP250, PBX1, SLC2A12, EMSY, ATP8B2, HPRT1, VAV3, TCF4)
109. MIR373 -| MIR373 Targets (Induced in Stem Cells) (RARG, GRHL2, ASCC3, NABP2, ZNF462, MBTD1, TOX, TRERF1)
110. MIR373 -| TOX3
111. MAP2K3 is linked to SMAD3
112. MAP2K3 is linked to SMAD2Z
113. MAP2K3 is linked to SMAD4
114. gga-mir-375 -| MIR375 Targets (Induced in Stem Cells) (UBR5, SOX21, C1QBP, ZIC3, TRIM71, DNMT3B, WDHD1, JARID2, CTBP2, MTF2, ZIC5, AEBP2, NCAPG2, ZNF281, GRHL2, TET1)
115. gga-mir-375 -| MIR375 Targets (Induced in Ectoderm) (ELK4, DIP2A, PIAS1, CRTC1, AHDC1, PBX3, NLK, BCORL1, ZFHX4)
116. MIR132 -| MIR132 Targets (Induced in Stem Cells) (SFMBT1, MBTD1, LRPPRC, TAF4B, TAF5, FOXO1, FOXN3, WWC1, AEBP2, SP4, RARG)
117. MIR132 -| MIR132 Targets (Induced in Ectoderm) (BTAF1, ZFHX4, PAX3, ZBTB17)
118. MIR141 -| MIR141 Targets (Induced in Stem Cells) (CDYL, NME1, RFX7, RARG, FOXN3, NAA15, MBTD1, CTBP2, CEBPZ, WWC1, PBX1, KDM4A, SP4, TCF7L1, ZNF462, MAD2L2, AEBP2, ASCC3, TCEAL2, GLI2)
119. PRDM14 is linked to WNT8A
120. HOXC11 is linked to SMAD3
121. HOXC11 is linked to TBX21
122. CAND1 is linked to TNRC6C
123. TNRC6C is linked to PABPC1
124. SOX7 is required for GATA6 (dashed line)
125. SOX7 is required for GATA4 (dashed line)
126. FOXA1 is linked to DUSP4
127. DUSP4 is linked to APP
128. ELAVL1 is linked to DUSP5
129. EZH2 is linked to CTNNB1
130. EZH2 drives transcription or translation of ONECUT1
131. EZH2 drives transcription or translation of DUSP2
132. JARID2 is linked to GATA4
133. JARID2 drives transcription or translation of SOX17
134. SOX17 -| LEF1
135. SOX17 -| TCF7

Members (138): STAT1, NANOG, CDYL, SFMBT1, UBR5, SOX21, C1QBP, BTAF1, ZIC3, PTHLH, EPB41L5, LAMC1, PRDM14, SMAD3, NME1, RTF1, RFX7, TGFB1, NODAL, RARG, BPTF, TRIM71, SOX17, FOXN3, GATA4, MBTD1, HNF1B, NAA15, PAX9, LRPPRC, LEO1, OTX2, CTBP2, CEBPZ, DAB2, WWC1, DNMT3B, SFRP1, GDF3, WDHD1, PBX1, KDM4A, NOTCH1, SP4, HOXA1, EXT1, PAF1, JARID2, PABPC1, EOMES, POU3F1, ONECUT1, TCF7L1, FOXA1, NKX2-1, CTNNB1, TCF7, MIXL1, ZNF462, CTR9, TAF4B, DUSP5, SMAD4, ZFHX4, TAF5, WNT8A, ELAVL1, MAD2L2, CER1, FOXA2, FOXO1, MTF2, DKK1, ZIC5, PAX3, APP, AEBP2, TNRC6C, BMPR1A, TBX21, SMAD2Z, NCAPG2, CAND1, BMP7, SOX2, ASCC3, NOG, ZBTB17, DUSP4, CDC73, LEF1, HOXC11, GRHL2, HHEX, GATA6, TET1, GLI2, LHX1, ELK4, DIP2A, PIAS1, CRTC1, AHDC1, PBX3, NLK, BCORL1, PLCH1, WDFY2, PARP8, SESN1, RGS10, CUL4B, DDAH1, NABP2, ELP4, SCHIP1, CEP250, PHF6, HPRT1, TCF4, TOX3, SLC2A12, ACACA, EMSY, TOX, TRERF1, ATP8B2, VAV3, gga-mir-375, MIR141, NR3C1, EZH2, SIAH2, RAB38, APC, SOX7, MAP2K3, WNT3

Diagram labels: Nucleus
Literature for components:
- DUSP2: PMID 23592794
- FOXH1: PMID 21741376
- SIAH2: PMID 24823357
- APC: PMID 20805471
- SOX7: PMID 15542856
- MAP2K3: PMID 22960178
References:
- Bourillot et al. (2009) Novel STAT3 target genes exert distinct roles in the inhibition of mesoderm and endoderm differentiation in cooperation with Nanog. Stem Cells. PMID 19544440
- Futaki et al. (2004) Sox7 plays crucial roles in parietal endoderm differentiation in F9 embryonal carcinoma cells through regulating Gata-4 and Gata-6 expression. Mol Cell Biol.. PMID 15542856
- Sui et al. (2012) FGF signaling via MAPK is required early and improves Activin A-induced definitive endoderm formation from human embryonic stem cells. Biochem Biophys Res Commun.. PMID 22960178
- Chappell et al. (2013) MYC/MAX control ERK signaling and pluripotency by regulation of dual-specificity phosphatases 2 and 7 Genes Dev. PMID 23592794
- Lewis SL et al. (2008) Dkk1 and Wnt3 interact to control head morphogenesis in the mouse. Development. PMID 18403408
- Kim et al. (2011) Chromatin and transcriptional signatures for Nodal signaling during endoderm formation in hESCs Developmental Biology. PMID 21741376
- Tsuneyoshi et al. (2012) The SMAD2/3 corepressor SNON maintains pluripotency through selective repression of mesendodermal genes in human ES cells. Genes Dev.. PMID 23154981
- Putzke et al. (2010) Repression of Wnt signaling by a Fer-type nonreceptor tyrosine kinase. Proc Natl Acad Sci USA. PMID 20805471
- Kang et al. (2014) Siah ubiquitin ligases modulate nodal signaling during zebrafish embryonic development. Molecules and Cells. PMID 24823357